One subsystem of Gut microbiome atlas model msp_0224, a genome-scale metabolic model of Prevotella copri 2 (metagenomic species pangenome msp_0224): 26 reactions.
The model file names no subsystems; reactions are grouped by the subsystem or pathway that their identifiers have in BiGG, VMH, KEGG or MetaCyc, so a group may be only a fragment of its pathway.

1. Hexosaminidase, EC 3.2.1.52
   H2O + Chitobiose => 2 N-Acetyl-D-glucosamine  (cytosol)

2. N-Acyl-D-glucosamine 2-epimerase, EC 5.1.3.8
   N-Acetyl-D-glucosamine <=> N-Acetyl-D-mannosamine  (cytosol)

3. N-Acetylneuraminate pyruvate-lyase (pyruvate-phosphorylating), EC 2.5.1.56, 4.1.3.19
   H2O + Phosphoenolpyruvate + N-Acetyl-D-mannosamine => Phosphate + H+ + Neu5Ac  (cytosol)

4. CTP:N-acylneuraminate cytidylyltransferase, EC 2.7.7.43
   CTP + Neu5Ac => PPi + CMP-N-acetylneuraminate  (cytosol)

5. N-Acetylneuraminate pyruvate-lyase, EC 4.1.3.3
   Neu5Ac <=> Pyruvate + N-Acetyl-D-mannosamine  (cytosol)

6. Protein-N(pai)-phosphohistidine:sugar N(pai)-phosphotransferase, EC 2.7.1.69
   H+ + N-Acetyl-D-glucosamine + Protein N-pros-phosphohistidine => N-Acetyl-D-glucosamine 6-phosphate + Protein histidine  (cytosol)

7. N-Acetyl-D-glucosamine-6-phosphate amidohydrolase, EC 3.5.1.25
   H2O + N-Acetyl-D-glucosamine 6-phosphate => Acetate + D-Glucosamine phosphate  (cytosol)

8. D-Glucosamine-6-phosphate ketol-isomerase(deaminating), EC 3.5.99.6
   H2O + D-Glucosamine phosphate <=> NH3 + D-fructose-6-phosphate  (cytosol)

9. D-Glucosamine 1-phosphate 1,6-phosphomutase, EC 5.4.2.10, 5.4.2.2
   D-Glucosamine1-phosphate <=> D-Glucosamine phosphate  (cytosol)

10. N-Acetyl-D-glucosamine 6-phosphate 2-epimerase, EC 5.1.3.9
   N-Acetyl-D-glucosamine 6-phosphate <=> N-Acetylmannosamine 6-phosphate  (cytosol)

11. N-Acetylneuraminate 9-phosphate pyruvate-lyase, EC 2.5.1.56, 2.5.1.57
   H2O + Phosphoenolpyruvate + N-Acetylmannosamine 6-phosphate => Phosphate + H+ + N-Acetylneuraminate 9-phosphate  (cytosol)

12. ATP:D-glucosamine phosphotransferase, EC 2.7.1.1, 2.7.1.8
   ATP + GLUM => ADP + D-Glucosamine phosphate  (cytosol)

13. CDPglucose 4,6-hydro-lyase, EC 4.2.1.45
   CDP-glucose => H2O + CDP-4-dehydro-6-deoxy-D-glucose  (cytosol)

14. CTP:N-acylneuraminate cytidylyltransferase, EC 2.7.7.43
   CTP + NeuNGc => PPi + CMP-NeuNGc  (cytosol)

15. UDP-2-acetamido-4-amino-2,4,6-trideoxyglucose:2-oxoglutarate, EC 2.6.1.34
   2-Oxoglutarate + UDP-2-acetamido-4-amino-2,4,6-trideoxyglucose => L-Glutamate + UDP-2-acetamido-4-dehydro-2,6-dideoxyglucose  (cytosol)

16. Acetyl-CoA:D-glucosamine-1-phosphate N-acetyltransferase, EC 2.3.1.157, 2.3.1.4
   Acetyl-CoA + D-Glucosamine1-phosphate => CoA + H+ + N-Acetyl-D-glucosamine1-phosphate  (cytosol)

17. UTP:N-acetyl-alpha-D-glucosamine-1-phosphate uridylyltransferase, EC 2.7.7.23
   UTP + N-Acetyl-D-glucosamine1-phosphate <=> PPi + UDP-N-acetylglucosamine  (cytosol)

18. UDP-N-acetyl-D-glucosamine 2-epimerase, EC 5.1.3.14
   UDP-N-acetylglucosamine <=> UDP-N-acetyl-D-mannosamine  (cytosol)

19. rxn01953, EC 3.1.4.-, 5.1.3.14
   H2O + UDP-N-acetyl-D-mannosamine => UDP + N-Acetyl-D-mannosamine  (cytosol)

20. UDP-N-acetyl-D-mannosamine:NAD+ 1-oxidoreductase, EC 1.1.1.-
   H2O + 2 NAD + UDP-N-acetyl-D-mannosamine => 2 NADH + 3 H+ + UDP-N-acetyl-D-mannosaminouronate  (cytosol)

21. Phosphoenolpyruvate:UDP-N-acetyl-D-glucosamine, EC 2.5.1.7
   UDP-N-acetylglucosamine + Phosphoenolpyruvate <=> Phosphate + H+ + UDP-N-acetylglucosamine enolpyruvate  (cytosol)

22. UDP-N-acetylmuramate:NADP+ oxidoreductase, EC 1.1.1.158
   NADH + H+ + UDP-N-acetylglucosamine enolpyruvate => NAD + UDP-MurNAc  (cytosol)

23. UDP-N-acetylmuramate:NADP+ oxidoreductase, EC 1.1.1.158
   NADPH + H+ + UDP-N-acetylglucosamine enolpyruvate => NADP + UDP-MurNAc  (cytosol)

24. rxn04703, EC 1.1.1.-
   H2O + 2 NAD + UDP-N-acetyl-D-galactosamine => 2 NADH + 3 H+ + UDP-N-acetyl-D-galactosaminuronic acid  (cytosol)

25. rxn07474, EC 2.6.1.-
   2-Oxoglutarate + UDP-L-Ara4N => L-Glutamate + UDP-L-Ara4O  (cytosol)

26. rxn07476, EC 2.7.8.-
   Undecaprenylphosphate + UDP-L-Ara4FN <=> UDP + Undecaprenyl phosphate alpha-L-Ara4FN  (cytosol)

Subsystem: Amino sugar and nucleotide sugar metabolism